MapMan bin: RNA biosynthesis > RNA polymerase II-dependent transcription > transcription initiation > TFIIh basal transcription factor complex > CAK kinase module > cyclin-dependent kinase component
Species: Trifolium pratense
Database: MapMan bin assignment (PLAZA 5.0)
Identifier: 15.3.3.5.2.2
Parent bin: RNA biosynthesis > RNA polymerase II-dependent transcription > transcription initiation > TFIIh basal transcription factor complex > CAK kinase module

Genes assigned to this bin (2):
- TPR.G22790
- TPR.G6102
